Organism: Solanum tuberosum

Inferred computationally, by protein orthology, from the curated rice pathway; names of forms and residue numbers follow that pathway's proteins.

Steps in order:

Step 1. Serine O-acetyltransferase
Reaction: L-Ser + Ac-CoA → OAcSer + CoA-SH
Takes place in: cytosol
Catalysed by: Serine O-acetyltransferase, L-serine O-acetyltransferase activity (EC 2.3.1.30)
Where:
  L-Ser = L-serine zwitterion
  Ac-CoA = acetyl-CoA(4-)
  OAcSer = O-acetyl-L-serine
  CoA-SH = coenzyme A(4-)
  Serine O-acetyltransferase = any of LOC102586509, LOC102590258, Homologues of serine acetyltransferase protein (LOC_OS03G08660.1)
  Homologues of serine acetyltransferase protein (LOC_OS03G08660.1) = any of LOC102605877, LOC102595199
Next: step 2

Step 2. Cysteine synthase
Reaction: OAcSer + H2S → L-Cys + CH3COO-
Takes place in: cytosol
Catalysed by: Cysteine synthase, cysteine synthase activity (EC 2.5.1.47)
Where:
  H2S = hydrosulfide
  L-Cys = L-cysteine zwitterion
  CH3COO- = acetic acid
  Cysteine synthase = any of PCS-1, PGSC0003DMG400023171

Participating genes (6): LOC102586509, LOC102590258, LOC102595199, LOC102605877, PCS-1, PGSC0003DMG400023171

Name of the pathway: Cysteine biosynthesis I
Plant Reactome R-STU-1119331; GO: L-cysteine biosynthetic process (GO:0019344)

Parent pathway: Amino acid biosynthesis